Betaine biosynthesis via choline pathway in Theobroma umbraticum

Class: Amine and polyamine biosynthesis. Proteins placed by automatic annotation (unreviewed entries).

Sub-pathway: betaine aldehyde from choline (monooxygenase route)
Step 1 of 1: choline monooxygenase (EC 1.14.15.7). Genes: LOC110410246 (A0A6J0ZM55), LOC110421671 (A0A6J1AVL4)
  choline + 2 reduced [2Fe-2S]-[ferredoxin] + O2 + 2 H(+) = betaine aldehyde hydrate + 2 oxidized [2Fe-2S]-[ferredoxin] + H2O [RHEA:17769]
